MapMan bin: Protein modification > cysteine disulfide formation > apoplast > atypical quiescin sulfhydryl oxidase (QSOX)
Species: Oryza alta
Database: MapMan bin assignment (PLAZA 5.0)
Identifier: 18.12.4.1
Parent bin: Protein modification > cysteine disulfide formation > apoplast

Genes assigned to this bin (2):
- GWHGAZTO036061
- GWHGAZTO085002
